Organism: Limosilactobacillus albertensis. Proteins placed by automatic annotation (unreviewed entries).

Sub-pathway: (S)-dihydroorotate from bicarbonate
Step 1 of 3: carbamoyl-phosphate synthase (glutamine-hydrolyzing) (EC 6.3.5.5); glutaminase (EC 3.5.1.2). Genes: carA (H5S40_06610, A0A7W3TS00), carA (H5S40_06260, A0A7W3TS46)
  hydrogencarbonate + L-glutamine + 2 ATP + H2O = carbamoyl phosphate + L-glutamate + 2 ADP + phosphate + 2 H(+) [RHEA:18633]
  L-glutamine + H2O = L-glutamate + NH4(+) [RHEA:15889]
Step 1 of 3: carbamoyl-phosphate synthase (glutamine-hydrolyzing) (EC 6.3.5.5); carbamoyl-phosphate synthase (ammonia) (EC 6.3.4.16). Genes: carB (H5S40_06615, A0A7W3Y8B2)
  hydrogencarbonate + L-glutamine + 2 ATP + H2O = carbamoyl phosphate + L-glutamate + 2 ADP + phosphate + 2 H(+) [RHEA:18633]
  hydrogencarbonate + NH4(+) + 2 ATP = carbamoyl phosphate + 2 ADP + phosphate + 2 H(+) [RHEA:18029]
Step 2 of 3: aspartate carbamoyltransferase (EC 2.1.3.2). Genes: pyrB (H5S40_08130, A0A7W3TSJ6)
  carbamoyl phosphate + L-aspartate = N-carbamoyl-L-aspartate + phosphate + H(+) [RHEA:20013]
Step 3 of 3: dihydroorotase (EC 3.5.2.3). Genes: pyrC (H5S40_08135, A0A7W3TSK4)
  (S)-dihydroorotate + H2O = N-carbamoyl-L-aspartate + H(+) [RHEA:24296]

Sub-pathway: UMP from orotate
Step 1 of 2: orotate phosphoribosyltransferase (EC 2.4.2.10). Genes: pyrE (H5S40_08150, A0A7W3Y946)
  orotidine 5'-phosphate + diphosphate = orotate + 5-phospho-alpha-D-ribose 1-diphosphate [RHEA:10380]
Step 2 of 2: orotidine-5'-phosphate decarboxylase (EC 4.1.1.23). Genes: pyrF (H5S40_08145, A0A7W3Y8Y3)
  orotidine 5'-phosphate + H(+) = UMP + CO2 [RHEA:11596]

Not placed at a step:
Member: dihydroorotate oxidase (fumarate) (EC 1.3.98.1). Genes: pyrD (H5S40_08140, A0A7W3Y8K6)
  (S)-dihydroorotate + fumarate = orotate + succinate [RHEA:30059]
  (S)-dihydroorotate + A = orotate + AH2 [RHEA:18073]

Pathway: UMP biosynthesis via de novo pathway (pyrimidine metabolism) in Limosilactobacillus albertensis.
